RNA degradation - Halorussus gelatinilyticus
KEGG pathway haxz03018
Organism: Halorussus gelatinilyticus (Prokaryotes > Archaea > Methanobacteriota > Halorussus)
Genes are placed on KEGG's reference pathway by orthology. The organism may not use every step.
Class: Genetic Information Processing > Folding, sorting and degradation

Genes
eno (M0R88_13605): phosphopyruvate hydratase [K01689; EC 4.2.1.11]
M0R88_08980: ribonuclease R [K12573; EC 3.1.13.1]
M0R88_15585: ribonuclease J [K12574; EC 3.1.-.-]
M0R88_16325: ribonuclease J [K12574; EC 3.1.-.-]
dnaK (M0R88_11810): molecular chaperone DnaK [K04043]
M0R88_05115: TCP-1/cpn60 chaperonin family protein [K04077; EC 5.6.1.7]
M0R88_07030: TCP-1/cpn60 chaperonin family protein [K04077; EC 5.6.1.7]
M0R88_11700: thermosome subunit [K04077; EC 5.6.1.7]
